Organism: Oryza meridionalis
Source: OmeridionalisCyc enzyme list, placed on PMN pathways by enzyme name (computationally predicted pathway/genome database)

Reaction steps:
1. an [HPr protein]-Nπ-phospho-L-histidine [in] + D-mannopyranose [out] => D-mannopyranose 6-phosphate [in] + an [HPr]-L-histidine [in] (EC 2.7.1.191; location: inner membrane (sensu Gram-negative Bacteria))
   no enzyme is linked to this step in the database
2. D-mannopyranose 6-phosphate <=> β-D-fructofuranose 6-phosphate (EC 5.3.1.8)
   enzyme: mannose-6-phosphate isomerase, encoded by OMERI06G04970, OMERI01G01300

Genes (2): OMERI06G04970, OMERI01G01300

The pathway described above is: D-mannose degradation

Identifier: MANNCAT-PWY
Pathway class: D-Mannose-Degradation
Linked pathways: β-D-fructofuranose 6-phosphate -> glycolysis II (from fructose 6-phosphate)
Evidence in the reference record: experimental

Summary (from the reference record of this pathway):
Note: The existence of this pathway has been computationally predicted in more than one plant species. The set of predicted target species can be identified by clicking on the computer icon in the upper right corner of the pathway page and reading the CURATOR11 references. Preliminary reviews by PMN curators, based on various criteria, indicate that the pathway might be relevant in the predicted target species. Nevertheless, experimental evidence to support the existence of this pathway in these species was not found through a literature scan. General Information: There is no convincing evidence for the occurence of free mannose in plants other than during the breakdown of reserve mannans of seeds and the storage mannans of certain vegetative organs. Release of free mannose from storage polymers requires the cooperative activity of α-glycosidases, β-mannanases and β-mannosidases (for review, see ). Nevertheless, D-mannose is a common constituent of carbohydrates and glycoproteins in the cell wall. Following a study of two hexokinases (HKs) in spinach (hexokinases I and II), which were shown to have very low apparent Km values for mannose and high mannokinase activity, it was postulated that those enzymes might contribute to an apparent lack of free mannose in green leaves. In general, mannose is transported into the cell and phosphorylated by HK with an efficiency comparable to glucose. However, the metabolism of α-D-mannose 6-phosphate by either hexose phosphate isomerase (as depicted in this pathway; EC 5.3.1.8) or hexose-6-phosphate dehydrogenase is inefficient (for review, see [PMID 7827498]).
